L-asparagine biosynthesis in Secundilactobacillus kimchicus JCM 15530

Class: Amino-acid biosynthesis. Proteins placed by automatic annotation (unreviewed entries).

Sub-pathway: L-asparagine from L-aspartate (ammonia route)
Step 1 of 1: aspartate--ammonia ligase (EC 6.3.1.1). Genes: asnA (FC96_GL002073, A0A0R1HMW6)
  L-aspartate + NH4(+) + ATP = L-asparagine + AMP + diphosphate + H(+) [RHEA:11372]
